MapMan bin: Protein homeostasis > ubiquitin-proteasome system > N-degron pathways > Ac/N-degron pathway > Doa10 E3 ubiquitin ligase complex > E2 ubiquitin-conjugating component Ubc33/34
Species: Oropetium thomaeum
Database: MapMan bin assignment (PLAZA 5.0)
Identifier: 19.2.1.1.1.3
Parent bin: Protein homeostasis > ubiquitin-proteasome system > N-degron pathways > Ac/N-degron pathway > Doa10 E3 ubiquitin ligase complex

Genes assigned to this bin (1):
- Ot_Chr2_g17257
